Organism: Marchantia polymorpha
Source: MapMan bin assignment (MapMan store resource 538)

Genes assigned to this bin (1):
- mapoly0003s0138

MapMan bin: Amino acid metabolism > aspartate group amino acid biosynthesis > aspartate-derived amino acids > methionine > salvage pathway > trifunctional methylthioribulose-1-phosphate dehydratase/enolase/phosphatase (DEP)
Identifier: 4.2.2.6.4.4
Parent bin: Amino acid metabolism > aspartate group amino acid biosynthesis > aspartate-derived amino acids > methionine > salvage pathway
